MapMan bin: Cell cycle organisation > mitosis and meiosis > sister chromatid separation > cohesin establishment
Species: Panicum hallii
Database: MapMan bin assignment (PLAZA 5.0)
Identifier: 13.3.4.3
Parent bin: Cell cycle organisation > mitosis and meiosis > sister chromatid separation
Child terms with annotated genes: Cell cycle organisation > mitosis and meiosis > sister chromatid separation > cohesin establishment > cohesin cofactor (WAPL) (1); Cell cycle organisation > mitosis and meiosis > sister chromatid separation > cohesin establishment > cohesin cofactor (PDS5) (3); Cell cycle organisation > mitosis and meiosis > sister chromatid separation > cohesin establishment > N-acetyltransferase cohesin cofactor (CTF7) (1)

Cell cycle organisation > mitosis and meiosis > sister chromatid separation > cohesin establishment > cohesin cofactor (WAPL) (1):
Pahal.9G205800

Cell cycle organisation > mitosis and meiosis > sister chromatid separation > cohesin establishment > cohesin cofactor (PDS5) (3):
Pahal.5G076300, Pahal.4G212700, Pahal.1G304900

Cell cycle organisation > mitosis and meiosis > sister chromatid separation > cohesin establishment > N-acetyltransferase cohesin cofactor (CTF7) (1):
Pahal.7G207400
